Organism: Coffea canephora
Source: MapMan bin assignment (PLAZA 5.0)

Genes assigned to this bin (1):
- Cc08_g12490

MapMan bin: Protein modification > methylation > type-II arginine N-methyltransferase (PRMT7)
Identifier: 18.10.3
Parent bin: Protein modification > methylation
